AGORA2 Enterococcus faecalis ERR2221251: Cell wall biosynthesis
Organism: Enterococcus faecalis ERR2221251
57 reactions and 32 genes.

1. CDP-glycerol polyglycerophosphate glycerophosphotransferase (CDPGLYCGPT)
   N-Acetyl-beta-D-mannosaminyl-1,4-N-acetyl-D- glucosaminyldiphosphoundecaprenol + 45 CDPglycerol ⇌ 45 CMP + 45 H+ + Prenol-45n teichoic acid  (cytosol)
   Genes: (ERR2221251.contigs.RAST.CDS.2155 or ERR2221251.contigs.RAST.CDS.1938) and ERR2221251.contigs.RAST.CDS.2288

2. D-alanine-polyphosphoribitol ligase (ALAPGPL)
   45 D-alanine + 45 ATP + Prenol-45n teichoic acid → 45 AMP + 45 H2O + 45 Diphosphate + Prenol-45n teichoic acid-alanine substituted  (cytosol)
   Genes: ERR2221251.contigs.RAST.CDS.1713 and ERR2221251.contigs.RAST.CDS.1714 and ERR2221251.contigs.RAST.CDS.1712 and ERR2221251.contigs.RAST.CDS.1715

3. Teichoic acid D-alanine substituted export (TECAAE)
   Peptidoglycan polymer (n-1 subunits) + Prenol-45n teichoic acid-alanine substituted ⇌ glycerol teichoic acid (n=45), linked, D-ala substituted + Undecaprenyl phosphate  (cytosol)
   Genes: (ERR2221251.contigs.RAST.CDS.1952 or ERR2221251.contigs.RAST.CDS.2147) and (ERR2221251.contigs.RAST.CDS.1951 or ERR2221251.contigs.RAST.CDS.2148)

4. UDP-N-acetylglucosamine:undecaprenylphosphate N-acetylglucosamine -1-phosphate transferase (ACGAMT), EC 2.7.8.33
   UDP-N-acetyl-alpha-D-glucosamine(2-) + Undecaprenyl phosphate → UMP + Undecaprenyl diphospho N-acetyl-glucosamine  (cytosol)
   Genes: ERR2221251.contigs.RAST.CDS.1964

5. Minor teichoic acid synthesis (n=30) (TECA4S)
   H2O + 30 UDP-N-acetyl-D-galactosamine(2-) + 30 UDPglucose ⇌ minor teichoic acid (acetylgalactosamine glucose phosphate, n=30) + 30 UDP + 30 UMP  (cytosol)

6. phospho-N-acetylmuramoyl-pentapeptide-transferase (gamma-glutamate) (PAPPT2), EC 2.7.8.13
   UDP-N-acetylmuramoyl-L-alanyl-gamma-D-glutamyl-L-lysyl-D-alanyl-D-alanine + Undecaprenyl phosphate → Undecaprenyl-diphospho-N-acetylmuramoyl-L-alanyl-gamma-D-glutamyl-L-lysyl-D-alanyl-D-alanine + UMP  (cytosol)
   Genes: ERR2221251.contigs.RAST.CDS.1366

7. UDP-N-acetylglucosamine-N-acetylmuramyl-(pentapeptide)pyrophosphoryl-undecaprenol N-acetylglucosamine transferase (UAGPT2), EC 2.4.1.227
   Undecaprenyl-diphospho-N-acetylmuramoyl-L-alanyl-gamma-D-glutamyl-L-lysyl-D-alanyl-D-alanine + UDP-N-acetyl-alpha-D-glucosamine(2-) → H+ + Undecaprenyl-diphospho-N-acetylmuramoyl-(N-acetylglucosamine)-L-alanyl-gamma-D-glutamyl-L-lysyl-D-alanyl-D-alanine + UDP  (cytosol)
   Genes: ERR2221251.contigs.RAST.CDS.1368

8. glutamine synthetase (uaaGgla) (GLNSP2), EC 6.3.1.2
   ATP + Ammonium + Undecaprenyl-diphospho-N-acetylmuramoyl-(N-acetylglucosamine)-L-alanyl-gamma-D-glutamyl-L-lysyl-D-alanyl-D-alanine → ADP + H+ + phosphate + Undecaprenyl-diphospho-N-acetylmuramoyl-(N-acetylglucosamine)-L-alanyl-D-isoglutaminyl-L-lysyl-D-alanyl-D-alanine  (cytosol)
   Genes: ERR2221251.contigs.RAST.CDS.1930

9. phospho-N-acetylmuramoyl-pentapeptide-transferase (meso-2,6-diaminopimelate) (PAPPT3), EC 2.7.8.13
   Undecaprenyl phosphate + UDP-N-acetylmuramoyl-L-alanyl-D-glutamyl-meso-2,6-diaminopimeloyl-D-alanyl-D-alanine → Undecaprenyl-diphospho-N-acetylmuramoyl-L-alanyl-D-glutamyl-meso-2,6-diaminopimeloyl-D-alanyl-D-alanine + UMP  (cytosol)
   Genes: ERR2221251.contigs.RAST.CDS.1366

10. UDP-N-acetylglucosamine-N-acetylmuramyl-(pentapeptide)pyrophosphoryl-undecaprenol N-acetylglucosamine transferase (UAGPT3), EC 2.4.1.227
   UDP-N-acetyl-alpha-D-glucosamine(2-) + Undecaprenyl-diphospho-N-acetylmuramoyl-L-alanyl-D-glutamyl-meso-2,6-diaminopimeloyl-D-alanyl-D-alanine → H+ + Undecaprenyl-diphospho-N-acetylmuramoyl-(N-acetylglucosamine)-L-ala-D-glu-meso-2,6-diaminopimeloyl-D-ala-D-ala + UDP  (cytosol)
   Genes: ERR2221251.contigs.RAST.CDS.1368

11. glutamine synthetase (uaagmda) (GLNSP3), EC 6.3.1.2
   ATP + Ammonium + Undecaprenyl-diphospho-N-acetylmuramoyl-(N-acetylglucosamine)-L-ala-D-glu-meso-2,6-diaminopimeloyl-D-ala-D-ala → ADP + H+ + phosphate + Undecaprenyl-diphospho-N-acetylmuramoyl-(N-acetylglucosamine)-L-alanyl-D-glutaminyl-meso-2,6-diaminopimeloyl-D-alanyl-D-alanine  (cytosol)
   Genes: ERR2221251.contigs.RAST.CDS.1930

12. Peptidoglycan subunit synthesis (PEPGLY)
   Peptidoglycan polymer (n-1 subunits) + H+ + Undecaprenyl-diphospho-N-acetylmuramoyl-(N-acetylglucosamine)-L-ala-D-glu-meso-2,6-diaminopimeloyl-D-ala-D-ala → Peptidoglycan polymer (n subunits) + CO2 + Undecaprenyl diphosphate  (cytosol)
   Genes: ERR2221251.contigs.RAST.CDS.2265 or ERR2221251.contigs.RAST.CDS.960 or ERR2221251.contigs.RAST.CDS.1107

13. undecaprenyl-diphosphatase (UDCPDP), EC 3.6.1.27
   H2O + Undecaprenyl diphosphate → H+ + phosphate + Undecaprenyl phosphate  (cytosol)
   Genes: ERR2221251.contigs.RAST.CDS.2106

14. Teichoic acid glucose substituted export (TECAGE)
   Peptidoglycan polymer (n-1 subunits) + Prenol-45n teichoic acid-glucose substituted ⇌ glycerol teichoic acid (n=45), linked, glucose substituted + Undecaprenyl phosphate  (cytosol)
   Genes: (ERR2221251.contigs.RAST.CDS.1952 or ERR2221251.contigs.RAST.CDS.2147) and (ERR2221251.contigs.RAST.CDS.2148 or ERR2221251.contigs.RAST.CDS.1951)

15. Teichoic acid unsubstituted export (TECAUE)
   Peptidoglycan polymer (n-1 subunits) + Prenol-45n teichoic acid ⇌ glycerol teichoic acid (n=45), linked, unsubstituted + Undecaprenyl phosphate  (cytosol)
   Genes: (ERR2221251.contigs.RAST.CDS.2147 or ERR2221251.contigs.RAST.CDS.1952) and (ERR2221251.contigs.RAST.CDS.2148 or ERR2221251.contigs.RAST.CDS.1951)

16. Polyglycerol-phosphate alpha-glucosyltransferase (PGPGT)
   Prenol-45n teichoic acid + 45 UDPglucose ⇌ 45 H+ + Prenol-45n teichoic acid-glucose substituted + 45 UDP  (cytosol)

17. Ethanolamine ammonia-lyase (ETHAAL), EC 4.3.1.7
   Ethanolamine → Acetaldehyde + Ammonium  (cytosol)
   Genes: ERR2221251.contigs.RAST.CDS.2665 or ERR2221251.contigs.RAST.CDS.2664

18. glucosamine-1-phosphate N-acetyltransferase (G1PACT), EC 2.3.1.157
   Acetyl-CoA + D-Glucosamine 1-phosphate → N-Acetyl-D-glucosamine 1-phosphate + CoA + H+  (cytosol)
   Genes: ERR2221251.contigs.RAST.CDS.528 and ERR2221251.contigs.RAST.CDS.528

19. glutamine synthetase (uaaAgld) (GLNSP1), EC 6.3.1.2
   ATP + Ammonium + Undecaprenyl-diphospho-N-acetylmuramoyl-(N-acetylglucosamine)-L-alanyl-D-glutamyl-L-lysyl-D-alanyl-D-alanine → ADP + H+ + phosphate + Undecaprenyl-diphospho-N-acetylmuramoyl-(N-acetylglucosamine)-L-alanyl-D-glutaminyl-L-lysyl-D-alanyl-D-alanine  (cytosol)
   Genes: ERR2221251.contigs.RAST.CDS.1930

20. Hexadecanoyl(palmitoyl)-glycerol-3-phosphate O-acyltransferase (HDG3PACT)
   Glycerol 3-phosphate + fa6coa,Iso-C16:0 CoA Isohexadecanoyl-CoA ⇌ 1-hexadecanoyl-sn-glycerol 3-phosphate + CoA  (cytosol)
   Genes: ERR2221251.contigs.RAST.CDS.1426 and ERR2221251.contigs.RAST.CDS.2677

21. phosphoglucosamine mutase (PGAMT), EC 5.4.2.10
   D-Glucosamine 1-phosphate ⇌ D-Glucosamine 6-phosphate  (cytosol)
   Genes: ERR2221251.contigs.RAST.CDS.2092 or ERR2221251.contigs.RAST.CDS.1926 or ERR2221251.contigs.RAST.CDS.1110

22. Stearoyl-glycerol-3-phosphate O-acyltransferase (SGAT)
   Glycerol 3-phosphate + Stearoyl-CoA (n-C18:0CoA) → 1-octadecanoyl-sn-glycerol 3-phosphate + CoA  (cytosol)
   Genes: ERR2221251.contigs.RAST.CDS.1426 and ERR2221251.contigs.RAST.CDS.2677

23. Tetradecanoyl-CoA(myristoyl)-glycerol-3-phosphate O-acyltransferase (TDG3PACT)
   Glycerol 3-phosphate + Tetradecanoyl-CoA (n-C14:0CoA) ⇌ 1-tetradecanoyl-sn-glycerol 3-phosphate + CoA  (cytosol)
   Genes: ERR2221251.contigs.RAST.CDS.1426 and ERR2221251.contigs.RAST.CDS.2677

24. DTDP-4-Dehydrorhamnose 3, 5-Epimerase (TDPDRE), EC 5.1.3.13
   dTDP-4-dehydro-6-deoxy-alpha-D-glucose(2-) → dTDP-4-dehydro-6-deoxy-L-mannose(2-)  (cytosol)
   Genes: ERR2221251.contigs.RAST.CDS.1959

25. myristoyl-lipoteichoic acid synthesis (n=24), linked, unsubstituted (TECA1S140), EC 2.7.8.12
   24 CDPglycerol + Diglucosyl-1,2 dimyristoylglycerol ⇌ 24 CMP + 24 H+ + Myristoyllipoteichoic acid (n=24), linked, unsubstituted  (cytosol)
   Genes: ERR2221251.contigs.RAST.CDS.2155 or ERR2221251.contigs.RAST.CDS.1938

26. Myristoyl-lipoteichoic acid synthesis n=24 unlinked D-alanine substituted (TECA3S140)
   24 D-alanine + 24 ATP + Myristoyllipoteichoic acid (n=24), linked, unsubstituted → 24 AMP + 24 H2O + Myristoyllipoteichoic acid (n=24), linked, D-alanine substituted + 24 Diphosphate  (cytosol)
   Genes: ERR2221251.contigs.RAST.CDS.1712

27. myristoyl-lipoteichoic acid synthesis (n=24), linked, N-acetylglucosamine substituted (TECA5S140), EC 2.7.8.-
   Myristoyllipoteichoic acid (n=24), linked, unsubstituted + 24 UDP-N-acetyl-alpha-D-glucosamine(2-) ⇌ 24 H+ + Myristoyllipoteichoic acid (n=24), linked, N-acetyl-D-glucosamine + 24 UDP  (cytosol)
   Genes: ERR2221251.contigs.RAST.CDS.1964

28. palmitoyl-lipoteichoic acid synthesis (n=24), linked, unsubstituted (TECA1S160), EC 2.7.8.12
   24 CDPglycerol + Diglucosyl-1,2 dipalmitoylglycerol ⇌ 24 CMP + 24 H+ + Palmitoyllipoteichoic acid (n=24), linked, unsubstituted  (cytosol)
   Genes: ERR2221251.contigs.RAST.CDS.2155 or ERR2221251.contigs.RAST.CDS.1938

29. Palmitoyl-lipoteichoic acid synthesis n=24 unlinked D-alanine substituted (TECA3S160)
   24 D-alanine + 24 ATP + Palmitoyllipoteichoic acid (n=24), linked, unsubstituted → 24 AMP + 24 H2O + Palmitoyllipoteichoic acid (n=24), linked, D-alanine substituted + 24 Diphosphate  (cytosol)
   Genes: ERR2221251.contigs.RAST.CDS.1712

30. palmitoyl-lipoteichoic acid synthesis (n=24), linked, N-acetylglucosamine substituted (TECA5S160), EC 2.7.8.-
   Palmitoyllipoteichoic acid (n=24), linked, unsubstituted + 24 UDP-N-acetyl-alpha-D-glucosamine(2-) ⇌ 24 H+ + Palmitoyllipoteichoic acid (n=24), linked, N-acetyl-D-glucosamine + 24 UDP  (cytosol)
   Genes: ERR2221251.contigs.RAST.CDS.1964

31. stearoyl-lipoteichoic acid synthesis (n=24), linked, unsubstituted (TECA1S180), EC 2.7.8.12
   24 CDPglycerol + Diglucosyl-1,2 distearoylglycerol ⇌ 24 CMP + 24 H+ + Stearoyllipoteichoic acid (n=24), linked, unsubstituted  (cytosol)
   Genes: ERR2221251.contigs.RAST.CDS.1938 or ERR2221251.contigs.RAST.CDS.2155

32. Stearoyl-lipoteichoic acid synthesis n=24 unlinked D-alanine substituted (TECA3S180)
   24 D-alanine + 24 ATP + Stearoyllipoteichoic acid (n=24), linked, unsubstituted → 24 AMP + 24 H2O + 24 Diphosphate + Stearoyllipoteichoic acid (n=24), linked, D-alanine substituted  (cytosol)
   Genes: ERR2221251.contigs.RAST.CDS.1712

33. stearoyl-lipoteichoic acid synthesis (n=24), linked, N-acetylglucosamine substituted (TECA5S180), EC 2.7.8.-
   Stearoyllipoteichoic acid (n=24), linked, unsubstituted + 24 UDP-N-acetyl-alpha-D-glucosamine(2-) ⇌ 24 H+ + Stearoyllipoteichoic acid (n=24), linked, N-acetyl-D-glucosamine + 24 UDP  (cytosol)
   Genes: ERR2221251.contigs.RAST.CDS.1964

34. anteisopentadecanoyl-lipoteichoic acid synthesis (n=24), linked, unsubstituted (TECA1SAI15), EC 2.7.8.12
   24 CDPglycerol + Diglucosyl-1,2 dianteisopentadecanoylglycerol ⇌ Anteisopentadecanoyllipoteichoic acid (n=24), linked, unsubstituted + 24 CMP + 24 H+  (cytosol)
   Genes: ERR2221251.contigs.RAST.CDS.2155 or ERR2221251.contigs.RAST.CDS.1938

35. Anteisopentadecanoyl-lipoteichoic acid synthesis n=24 unlinked D-alanine substituted (TECA3SAI15)
   Anteisopentadecanoyllipoteichoic acid (n=24), linked, unsubstituted + 24 D-alanine + 24 ATP → Anteisopentadecanoyllipoteichoic acid (n=24), linked, D-alanine substituted + 24 AMP + 24 H2O + 24 Diphosphate  (cytosol)
   Genes: ERR2221251.contigs.RAST.CDS.1712

36. anteisopentadecanoyl-lipoteichoic acid synthesis (n=24), linked, N-acetylglucosamine substituted (TECA5SAI15), EC 2.7.8.-
   Anteisopentadecanoyllipoteichoic acid (n=24), linked, unsubstituted + 24 UDP-N-acetyl-alpha-D-glucosamine(2-) ⇌ Anteisopentadecanoyllipoteichoic acid (n=24), linked, N-acetyl-D-glucosamine + 24 H+ + 24 UDP  (cytosol)
   Genes: ERR2221251.contigs.RAST.CDS.1964

37. anteisoheptadecanoyl-lipoteichoic acid synthesis (n=24), linked, unsubstituted (TECA1SAI17), EC 2.7.8.12
   24 CDPglycerol + Diglucosyl-1,2 dianteisoheptadecanoylglycerol ⇌ Anteisoheptadecanoyllipoteichoic acid (n=24), linked, unsubstituted + 24 CMP + 24 H+  (cytosol)
   Genes: ERR2221251.contigs.RAST.CDS.2155 or ERR2221251.contigs.RAST.CDS.1938

38. Anteisoheptadecanoyl-lipoteichoic acid synthesis n=24 unlinked D-alanine substituted (TECA3SAI17)
   Anteisoheptadecanoyllipoteichoic acid (n=24), linked, unsubstituted + 24 D-alanine + 24 ATP → Anteisoheptadecanoyllipoteichoic acid (n=24), linked, D-alanine substituted + 24 AMP + 24 H2O + 24 Diphosphate  (cytosol)
   Genes: ERR2221251.contigs.RAST.CDS.1712

39. anteisoheptadecanoyl-lipoteichoic acid synthesis (n=24), linked, N-acetylglucosamine substituted (TECA5SAI17), EC 2.7.8.-
   Anteisoheptadecanoyllipoteichoic acid (n=24), linked, unsubstituted + 24 UDP-N-acetyl-alpha-D-glucosamine(2-) ⇌ Anteisoheptadecanoyllipoteichoic acid (n=24), linked, N-acetyl-D-glucosamine + 24 H+ + 24 UDP  (cytosol)
   Genes: ERR2221251.contigs.RAST.CDS.1964

40. isotetradecanoyl-lipoteichoic acid synthesis (n=24), linked, unsubstituted (TECA1SI14), EC 2.7.8.12
   24 CDPglycerol + Diglucosyl-1,2 diisotetradecanoylglycerol ⇌ 24 CMP + 24 H+ + Isotetradecanoyllipoteichoic acid (n=24), linked, unsubstituted  (cytosol)
   Genes: ERR2221251.contigs.RAST.CDS.2155 or ERR2221251.contigs.RAST.CDS.1938

41. Isotetradecanoyl-lipoteichoic acid synthesis n=24 unlinked D-alanine substituted (TECA3SI14)
   24 D-alanine + 24 ATP + Isotetradecanoyllipoteichoic acid (n=24), linked, unsubstituted → 24 AMP + 24 H2O + Isotetradecanoyllipoteichoic acid (n=24), linked, D-alanine substituted + 24 Diphosphate  (cytosol)
   Genes: ERR2221251.contigs.RAST.CDS.1712

42. isotetradecanoyl-lipoteichoic acid synthesis (n=24), linked, N-acetylglucosamine substituted (TECA5SI14), EC 2.7.8.-
   Isotetradecanoyllipoteichoic acid (n=24), linked, unsubstituted + 24 UDP-N-acetyl-alpha-D-glucosamine(2-) ⇌ 24 H+ + Isotetradecanoyllipoteichoic acid (n=24), linked, N-acetyl-D-glucosamine + 24 UDP  (cytosol)
   Genes: ERR2221251.contigs.RAST.CDS.1964

43. isopentadecanoyl-lipoteichoic acid synthesis (n=24), linked, unsubstituted (TECA1SI15), EC 2.7.8.12
   24 CDPglycerol + Diglucosyl-1,2 diisopentadecanoylglycerol ⇌ 24 CMP + 24 H+ + Isopentadecanoyllipoteichoic acid (n=24), linked, unsubstituted  (cytosol)
   Genes: ERR2221251.contigs.RAST.CDS.2155 or ERR2221251.contigs.RAST.CDS.1938

44. Isopentadecanoyl-lipoteichoic acid synthesis n=24 unlinked D-alanine substituted (TECA3SI15)
   24 D-alanine + 24 ATP + Isopentadecanoyllipoteichoic acid (n=24), linked, unsubstituted → 24 AMP + 24 H2O + Isopentadecanoyllipoteichoic acid (n=24), linked, D-alanine substituted + 24 Diphosphate  (cytosol)
   Genes: ERR2221251.contigs.RAST.CDS.1712

45. isopentadecanoyl-lipoteichoic acid synthesis (n=24), linked, N-acetylglucosamine substituted (TECA5SI15), EC 2.7.8.-
   Isopentadecanoyllipoteichoic acid (n=24), linked, unsubstituted + 24 UDP-N-acetyl-alpha-D-glucosamine(2-) ⇌ 24 H+ + Isopentadecanoyllipoteichoic acid (n=24), linked, N-acetyl-D-glucosamine + 24 UDP  (cytosol)
   Genes: ERR2221251.contigs.RAST.CDS.1964

46. isohexadecanoyl-lipoteichoic acid synthesis (n=24), linked, unsubstituted (TECA1SI16), EC 2.7.8.12
   24 CDPglycerol + Diglucosyl-1,2 diisohexadecanoylglycerol ⇌ 24 CMP + 24 H+ + Isohexadecanoyllipoteichoic acid (n=24), linked, unsubstituted  (cytosol)
   Genes: ERR2221251.contigs.RAST.CDS.2155 or ERR2221251.contigs.RAST.CDS.1938

47. Isohexadecanoyl-lipoteichoic acid synthesis n=24 unlinked D-alanine substituted (TECA3SI16)
   24 D-alanine + 24 ATP + Isohexadecanoyllipoteichoic acid (n=24), linked, unsubstituted → 24 AMP + 24 H2O + Isohexadecanoyllipoteichoic acid (n=24), linked, D-alanine substituted + 24 Diphosphate  (cytosol)
   Genes: ERR2221251.contigs.RAST.CDS.1712

48. isohexadecanoyl-lipoteichoic acid synthesis (n=24), linked, N-acetylglucosamine substituted (TECA5SI16), EC 2.7.8.-
   Isohexadecanoyllipoteichoic acid (n=24), linked, unsubstituted + 24 UDP-N-acetyl-alpha-D-glucosamine(2-) ⇌ 24 H+ + Isohexadecanoyllipoteichoic acid (n=24), linked, N-acetyl-D-glucosamine + 24 UDP  (cytosol)
   Genes: ERR2221251.contigs.RAST.CDS.1964

49. isoheptadecanoyl-lipoteichoic acid synthesis (n=24), linked, unsubstituted (TECA1SI17), EC 2.7.8.12
   24 CDPglycerol + Diglucosyl-1,2 diisoheptadecanoylglycerol ⇌ 24 CMP + 24 H+ + Isoheptadecanoyllipoteichoic acid (n=24), linked, unsubstituted  (cytosol)
   Genes: ERR2221251.contigs.RAST.CDS.1938 or ERR2221251.contigs.RAST.CDS.2155

50. Isoheptadecanoyl-lipoteichoic acid synthesis n=24 unlinked D-alanine substituted (TECA3SI17)
   24 D-alanine + 24 ATP + Isoheptadecanoyllipoteichoic acid (n=24), linked, unsubstituted → 24 AMP + 24 H2O + Isoheptadecanoyllipoteichoic acid (n=24), linked, D-alanine substituted + 24 Diphosphate  (cytosol)
   Genes: ERR2221251.contigs.RAST.CDS.1712

51. isoheptadecanoyl-lipoteichoic acid synthesis (n=24), linked, N-acetylglucosamine substituted (TECA5SI17), EC 2.7.8.-
   Isoheptadecanoyllipoteichoic acid (n=24), linked, unsubstituted + 24 UDP-N-acetyl-alpha-D-glucosamine(2-) ⇌ 24 H+ + Isoheptadecanoyllipoteichoic acid (n=24), linked, N-acetyl-D-glucosamine + 24 UDP  (cytosol)
   Genes: ERR2221251.contigs.RAST.CDS.1964

52. UDP-N-acetylenolpyruvoylglucosamine reductase (UAPGR), EC 1.1.1.158
   H+ + NADPH + UDP-N-acetyl-3-O-(1-carboxyvinyl)-D-glucosamine → NADP+ + UDP-N-acetylmuramate  (cytosol)
   Genes: ERR2221251.contigs.RAST.CDS.1700

53. UDP-N-acetylmuramoyl-L-alanine synthetase (UAMAS), EC 6.3.2.8
   L-alanine + ATP + UDP-N-acetylmuramate → ADP + H+ + phosphate + UDP-N-acetylmuramoyl-L-alanine  (cytosol)
   Genes: ERR2221251.contigs.RAST.CDS.1759

54. UDP-N-acetylmuramoyl-L-alanyl-D-glutamate synthetase (UAMAGS), EC 6.3.2.9
   ATP + D-Glutamate + UDP-N-acetylmuramoyl-L-alanine → ADP + H+ + phosphate + UDP-N-acetylmuramoyl-L-alanyl-D-glutamate  (cytosol)
   Genes: ERR2221251.contigs.RAST.CDS.1367

55. UDP-N-acetylmuramoyl-L-alanyl-D-glutamyl-meso-2,6-diaminopimelate synthetase (UAAGDS), EC 6.3.2.13
   meso-2,6-Diaminoheptanedioate + ATP + UDP-N-acetylmuramoyl-L-alanyl-D-glutamate → ADP + H+ + phosphate + UDP-N-acetylmuramoyl-L-alanyl-D-gamma-glutamyl-meso-2,6-diaminopimelate  (cytosol)

56. UDP-N-acetylmuramoyl-L-alanyl-D-glutamyl-meso-2,6-diaminopimeloyl-D-alanyl-D-alanine synthetase (UGMDDS), EC 6.3.2.15
   D-Alanyl-D-alanine + ATP + UDP-N-acetylmuramoyl-L-alanyl-D-gamma-glutamyl-meso-2,6-diaminopimelate → ADP + H+ + phosphate + UDP-N-acetylmuramoyl-L-alanyl-D-glutamyl-meso-2,6-diaminopimeloyl-D-alanyl-D-alanine  (cytosol)

57. Undecaprenyl diphosphate synthase (UDCPDPS), EC 2.5.1.31
   Farnesyl diphosphate + 8 Isopentenyl diphosphate → 8 Diphosphate + Undecaprenyl diphosphate  (cytosol)
   Genes: ERR2221251.contigs.RAST.CDS.2157